AGORA2 Vibrio campbellii ATCC BAA 1116: Fatty acid synthesis (part 1 of 2)
Organism: Vibrio campbellii ATCC BAA 1116
110 reactions and 16 genes.

- 2-Methylprop-2-enoyl-CoA + Water → (S)-3-Hydroxyisobutyryl-CoA in the cytosol. 3-hydroxyacyl-CoA dehydratase (3-hydroxyisobutyryl-CoA) (EC 4.2.1.17), encoded by (Vibrio_campbellii_ATCC_BAA_1116__.RAST.CDS.4883 or Vibrio_campbellii_ATCC_BAA_1116__.RAST.CDS.4882) or (Vibrio_campbellii_ATCC_BAA_1116__.RAST.CDS.2184 or Vibrio_campbellii_ATCC_BAA_1116__.RAST.CDS.3130).
- 2-methylcrotonoyl-CoA(4-) + Water ⇌ (2S,3S)-3-hydroxy-2-methylbutanoyl-CoA(4-) in the cytosol. 2-Methylprop-2-enoyl-CoA (2-Methylbut-2-enoyl-CoA) (EC 4.2.1.17), encoded by (Vibrio_campbellii_ATCC_BAA_1116__.RAST.CDS.3130 or Vibrio_campbellii_ATCC_BAA_1116__.RAST.CDS.2184) or (Vibrio_campbellii_ATCC_BAA_1116__.RAST.CDS.4882 or Vibrio_campbellii_ATCC_BAA_1116__.RAST.CDS.4883).
- (2S,3S)-3-hydroxy-2-methylbutanoyl-CoA(4-) + Nicotinamide adenine dinucleotide ⇌ 2-methylacetoacetyl-CoA(4-) + proton + Nicotinamide adenine dinucleotide - reduced in the cytosol. 3-hydroxyacyl-CoA dehydrogenase (2-Methylacetoacetyl-CoA) (EC 1.1.1.35), encoded by (Vibrio_campbellii_ATCC_BAA_1116__.RAST.CDS.2184 or Vibrio_campbellii_ATCC_BAA_1116__.RAST.CDS.3130) and (Vibrio_campbellii_ATCC_BAA_1116__.RAST.CDS.4883 or Vibrio_campbellii_ATCC_BAA_1116__.RAST.CDS.4882).
- ATP + Coenzyme A + tetradecanoate (n-C14:0) → AMP + Diphosphate + Tetradecanoyl-CoA (n-C14:0CoA) in the cytosol. Fatty-Acid- Coenzyme A Ligase (Tetradecanoate) (EC 6.2.1.3), encoded by Vibrio_campbellii_ATCC_BAA_1116__.RAST.CDS.1314 or Vibrio_campbellii_ATCC_BAA_1116__.RAST.CDS.2893 or Vibrio_campbellii_ATCC_BAA_1116__.RAST.CDS.1844.
- ATP + Coenzyme A + Hexadecanoate (n-C16:0) → AMP + Palmitoyl-CoA (n-C16:0CoA) + Diphosphate in the cytosol. C160 Fatty Acid Activation (EC 6.2.1.3), encoded by Vibrio_campbellii_ATCC_BAA_1116__.RAST.CDS.1314 or Vibrio_campbellii_ATCC_BAA_1116__.RAST.CDS.1844 or Vibrio_campbellii_ATCC_BAA_1116__.RAST.CDS.2893.
- ATP + Coenzyme A + Hexadecenoate (n-C16:1) ⇌ AMP + Hexadecenoyl-CoA (n-C16:1CoA) + Diphosphate in the cytosol. Fatty-Acid- Coenzyme A Ligase (Hexadecenoate), encoded by Vibrio_campbellii_ATCC_BAA_1116__.RAST.CDS.1844 or Vibrio_campbellii_ATCC_BAA_1116__.RAST.CDS.2893 or Vibrio_campbellii_ATCC_BAA_1116__.RAST.CDS.1314.
- ATP + Coenzyme A + octadecanoate (n-C18:0) → AMP + Diphosphate + Stearoyl-CoA (n-C18:0CoA) in the cytosol. C180 Fatty Acid Activation (EC 6.2.1.3), encoded by Vibrio_campbellii_ATCC_BAA_1116__.RAST.CDS.1844 or Vibrio_campbellii_ATCC_BAA_1116__.RAST.CDS.2893 or Vibrio_campbellii_ATCC_BAA_1116__.RAST.CDS.1314.
- ATP + Coenzyme A + octadecenoate (n-C18:1) → AMP + Octadecenoyl-CoA (n-C18:1CoA) + Diphosphate in the cytosol. C181 Fatty Acid Activation (EC 6.2.1.3), encoded by Vibrio_campbellii_ATCC_BAA_1116__.RAST.CDS.1844 or Vibrio_campbellii_ATCC_BAA_1116__.RAST.CDS.2893 or Vibrio_campbellii_ATCC_BAA_1116__.RAST.CDS.1314.
- ATP + Coenzyme A + Fatty acid (Anteiso-C15:0) ⇌ fa4coa,Anteiso-C15:0 CoA Anteisopentadecanoyl-CoA + AMP + Diphosphate in the cytosol. fatty-acid--CoA ligase (ANTEISO15) (EC 6.2.1.3), encoded by Vibrio_campbellii_ATCC_BAA_1116__.RAST.CDS.1844 or Vibrio_campbellii_ATCC_BAA_1116__.RAST.CDS.2893 or Vibrio_campbellii_ATCC_BAA_1116__.RAST.CDS.1314.
- ATP + Coenzyme A + Fatty acid (Anteiso-C17:0) ⇌ fa12coa,Anteiso-C17:0 CoA Anteisoheptadecanoyl-CoA + AMP + Diphosphate in the cytosol. fatty-acid--CoA ligase (ANTEISO17) (EC 6.2.1.3), encoded by Vibrio_campbellii_ATCC_BAA_1116__.RAST.CDS.1314 or Vibrio_campbellii_ATCC_BAA_1116__.RAST.CDS.2893 or Vibrio_campbellii_ATCC_BAA_1116__.RAST.CDS.1844.
- ATP + Coenzyme A + Fatty acid (Iso-C14:0) ⇌ AMP + fa1coa,Iso-C14:0 CoA Isotetradecanoyl-CoA + Diphosphate in the cytosol. fatty-acid--CoA ligase (ISO14) (EC 6.2.1.3), encoded by Vibrio_campbellii_ATCC_BAA_1116__.RAST.CDS.1314 or Vibrio_campbellii_ATCC_BAA_1116__.RAST.CDS.1844 or Vibrio_campbellii_ATCC_BAA_1116__.RAST.CDS.2893.
- ATP + Coenzyme A + Fatty acid (Iso-C15:0) ⇌ AMP + fa3coa,Iso-C15:0 CoA Isopentadecanoyl-CoA + Diphosphate in the cytosol. fatty-acid--CoA ligase (ISO15) (EC 6.2.1.3), encoded by Vibrio_campbellii_ATCC_BAA_1116__.RAST.CDS.1314 or Vibrio_campbellii_ATCC_BAA_1116__.RAST.CDS.2893 or Vibrio_campbellii_ATCC_BAA_1116__.RAST.CDS.1844.
- ATP + Coenzyme A + Fatty acid (iso-C16:0) ⇌ AMP + fa6coa,Iso-C16:0 CoA Isohexadecanoyl-CoA + Diphosphate in the cytosol. fatty-acid--CoA ligase (ISO16) (EC 6.2.1.3), encoded by Vibrio_campbellii_ATCC_BAA_1116__.RAST.CDS.1314 or Vibrio_campbellii_ATCC_BAA_1116__.RAST.CDS.1844 or Vibrio_campbellii_ATCC_BAA_1116__.RAST.CDS.2893.
- ATP + Coenzyme A + Fatty acid (Iso-C17:0) ⇌ AMP + fa11coa, Iso-C17:0 CoA Isoheptadecanoyl-CoA + Diphosphate in the cytosol. fatty-acid--CoA ligase (ISO17) (EC 6.2.1.3), encoded by Vibrio_campbellii_ATCC_BAA_1116__.RAST.CDS.1314 or Vibrio_campbellii_ATCC_BAA_1116__.RAST.CDS.2893 or Vibrio_campbellii_ATCC_BAA_1116__.RAST.CDS.1844.
- Acetoacetyl-CoA + proton + Nicotinamide adenine dinucleotide - reduced ⇌ (S)-3-hydroxybutanoyl-CoA(4-) + Nicotinamide adenine dinucleotide in the cytosol. 3-hydroxyacyl-CoA dehydrogenase (acetoacetyl-CoA) (EC 1.1.1.35), encoded by (Vibrio_campbellii_ATCC_BAA_1116__.RAST.CDS.3130 or Vibrio_campbellii_ATCC_BAA_1116__.RAST.CDS.2184) and (Vibrio_campbellii_ATCC_BAA_1116__.RAST.CDS.4882 or Vibrio_campbellii_ATCC_BAA_1116__.RAST.CDS.4883).
- (S)-3-hydroxybutanoyl-CoA(4-) ⇌ crotonoyl-CoA(4-) + Water in the cytosol. 3-hydroxyacyl-CoA dehydratase (3-hydroxybutanoyl-CoA) (EC 4.2.1.17), encoded by Vibrio_campbellii_ATCC_BAA_1116__.RAST.CDS.3130 or Vibrio_campbellii_ATCC_BAA_1116__.RAST.CDS.2184.
- 3-Oxohexanoyl-CoA + proton + Nicotinamide adenine dinucleotide - reduced ⇌ (S)-3-Hydroxyhexanoyl-CoA + Nicotinamide adenine dinucleotide in the cytosol. 3-hydroxyacyl-CoA dehydrogenase (3-oxohexanoyl-CoA) (EC 1.1.1.35), encoded by (Vibrio_campbellii_ATCC_BAA_1116__.RAST.CDS.4883 or Vibrio_campbellii_ATCC_BAA_1116__.RAST.CDS.4882) and (Vibrio_campbellii_ATCC_BAA_1116__.RAST.CDS.3130 or Vibrio_campbellii_ATCC_BAA_1116__.RAST.CDS.2184).
- 3-Oxooctanoyl-CoA + proton + Nicotinamide adenine dinucleotide - reduced ⇌ (S)-3-Hydroxyoctanoyl-CoA + Nicotinamide adenine dinucleotide in the cytosol. 3-hydroxyacyl-CoA dehydrogenase (3-oxooctanoyl-CoA) (EC 1.1.1.35), encoded by (Vibrio_campbellii_ATCC_BAA_1116__.RAST.CDS.4883 or Vibrio_campbellii_ATCC_BAA_1116__.RAST.CDS.4882) and (Vibrio_campbellii_ATCC_BAA_1116__.RAST.CDS.2184 or Vibrio_campbellii_ATCC_BAA_1116__.RAST.CDS.3130).
- (S)-3-Hydroxyoctanoyl-CoA ⇌ Water + trans-Oct-2-enoyl-CoA in the cytosol. 3-hydroxyacyl-CoA dehydratase (3-hydroxyoctanoyl-CoA) (EC 4.2.1.17), encoded by Vibrio_campbellii_ATCC_BAA_1116__.RAST.CDS.2184 or Vibrio_campbellii_ATCC_BAA_1116__.RAST.CDS.3130.
- proton + Nicotinamide adenine dinucleotide - reduced + trans-Oct-2-enoyl-CoA → Nicotinamide adenine dinucleotide + Octanoyl-CoA (n-C8:0CoA) in the cytosol. acyl-CoA dehydrogenase (octanoyl-CoA), reversed (EC 1.3.8.7, 1.3.8.8), encoded by Vibrio_campbellii_ATCC_BAA_1116__.RAST.CDS.70.
- 3-Oxodecanoyl-CoA + proton + Nicotinamide adenine dinucleotide - reduced ⇌ (S)-3-Hydroxydecanoyl-CoA + Nicotinamide adenine dinucleotide in the cytosol. 3-hydroxyacyl-CoA dehydrogenase (3-oxodecanoyl-CoA) (EC 1.1.1.35), encoded by (Vibrio_campbellii_ATCC_BAA_1116__.RAST.CDS.4883 or Vibrio_campbellii_ATCC_BAA_1116__.RAST.CDS.4882) and (Vibrio_campbellii_ATCC_BAA_1116__.RAST.CDS.2184 or Vibrio_campbellii_ATCC_BAA_1116__.RAST.CDS.3130).
- (S)-3-Hydroxydecanoyl-CoA ⇌ trans-Dec-2-enoyl-CoA + Water in the cytosol. 3-hydroxyacyl-CoA dehydratase (3-hydroxydecanoyl-CoA) (EC 4.2.1.17), encoded by Vibrio_campbellii_ATCC_BAA_1116__.RAST.CDS.3130 or Vibrio_campbellii_ATCC_BAA_1116__.RAST.CDS.2184.
- trans-Dec-2-enoyl-CoA + proton + Nicotinamide adenine dinucleotide - reduced → Decanoyl-CoA (n-C10:0CoA) + Nicotinamide adenine dinucleotide in the cytosol. acyl-CoA dehydrogenase (decanoyl-CoA), reversed (EC 1.3.8.7, 1.3.8.8), encoded by Vibrio_campbellii_ATCC_BAA_1116__.RAST.CDS.70.
- 3-Oxododecanoyl-CoA + proton + Nicotinamide adenine dinucleotide - reduced ⇌ (S)-3-Hydroxydodecanoyl-CoA + Nicotinamide adenine dinucleotide in the cytosol. 3-hydroxyacyl-CoA dehydrogenase (3-oxododecanoyl-CoA) (EC 1.1.1.35), encoded by (Vibrio_campbellii_ATCC_BAA_1116__.RAST.CDS.4882 or Vibrio_campbellii_ATCC_BAA_1116__.RAST.CDS.4883) and (Vibrio_campbellii_ATCC_BAA_1116__.RAST.CDS.2184 or Vibrio_campbellii_ATCC_BAA_1116__.RAST.CDS.3130).
- (S)-3-Hydroxydodecanoyl-CoA ⇌ trans-Dodec-2-enoyl-CoA + Water in the cytosol. 3-hydroxyacyl-CoA dehydratase (3-hydroxydodecanoyl-CoA) (EC 4.2.1.17), encoded by Vibrio_campbellii_ATCC_BAA_1116__.RAST.CDS.2184 or Vibrio_campbellii_ATCC_BAA_1116__.RAST.CDS.3130.
- trans-Dodec-2-enoyl-CoA + proton + Nicotinamide adenine dinucleotide - reduced → Dodecanoyl-CoA (n-C12:0CoA) + Nicotinamide adenine dinucleotide in the cytosol. acyl-CoA dehydrogenase (dodecanoyl-CoA), reversed (EC 1.3.8.7, 1.3.8.8), encoded by Vibrio_campbellii_ATCC_BAA_1116__.RAST.CDS.70.
- 3-Oxotetradecanoyl-CoA + proton + Nicotinamide adenine dinucleotide - reduced ⇌ (S)-3-Hydroxytetradecanoyl-CoA + Nicotinamide adenine dinucleotide in the cytosol. 3-hydroxyacyl-CoA dehydrogenase (3-oxotetradecanoyl-CoA) (EC 1.1.1.35), encoded by (Vibrio_campbellii_ATCC_BAA_1116__.RAST.CDS.3130 or Vibrio_campbellii_ATCC_BAA_1116__.RAST.CDS.2184) and (Vibrio_campbellii_ATCC_BAA_1116__.RAST.CDS.4882 or Vibrio_campbellii_ATCC_BAA_1116__.RAST.CDS.4883).
- (S)-3-Hydroxytetradecanoyl-CoA ⇌ Water + trans-Tetradec-2-enoyl-CoA in the cytosol. 3-hydroxyacyl-CoA dehydratase (3-hydroxytetradecanoyl-CoA) (EC 4.2.1.17), encoded by Vibrio_campbellii_ATCC_BAA_1116__.RAST.CDS.2184 or Vibrio_campbellii_ATCC_BAA_1116__.RAST.CDS.3130.
- proton + Nicotinamide adenine dinucleotide - reduced + trans-Tetradec-2-enoyl-CoA → Nicotinamide adenine dinucleotide + Tetradecanoyl-CoA (n-C14:0CoA) in the cytosol. acyl-CoA dehydrogenase (tetradecanoyl-CoA), reversed (EC 1.3.8.7, 1.3.8.8), encoded by Vibrio_campbellii_ATCC_BAA_1116__.RAST.CDS.70.
- 3-oxopalmitoyl-CoA(4-) + proton + Nicotinamide adenine dinucleotide - reduced ⇌ (S)-3-Hydroxyhexadecanoyl-CoA + Nicotinamide adenine dinucleotide in the cytosol. 3-hydroxyacyl-CoA dehydrogenase (3-oxohexadecanoyl-CoA) (EC 1.1.1.35), encoded by (Vibrio_campbellii_ATCC_BAA_1116__.RAST.CDS.4883 or Vibrio_campbellii_ATCC_BAA_1116__.RAST.CDS.4882) and (Vibrio_campbellii_ATCC_BAA_1116__.RAST.CDS.3130 or Vibrio_campbellii_ATCC_BAA_1116__.RAST.CDS.2184).
- (S)-3-Hydroxyhexadecanoyl-CoA ⇌ Water + trans-Hexadec-2-enoyl-CoA in the cytosol. 3-hydroxyacyl-CoA dehydratase (3-hydroxyhexadecanoyl-CoA) (EC 4.2.1.17), encoded by Vibrio_campbellii_ATCC_BAA_1116__.RAST.CDS.3130 or Vibrio_campbellii_ATCC_BAA_1116__.RAST.CDS.2184.
- proton + trans-Hexadec-2-enoyl-CoA + Nicotinamide adenine dinucleotide - reduced → Nicotinamide adenine dinucleotide + Palmitoyl-CoA (n-C16:0CoA) in the cytosol. acyl-CoA dehydrogenase (hexadecanoyl-CoA), irreversible (EC 1.3.8.7, 1.3.8.8), encoded by Vibrio_campbellii_ATCC_BAA_1116__.RAST.CDS.70.
- (3S)-3-Hydroxyadipyl-CoA + Nicotinamide adenine dinucleotide → proton + Nicotinamide adenine dinucleotide - reduced + 3-Oxoadipyl-CoA in the cytosol. 3-hydroxyadipyl-CoA dehydrogenase (NADH) (EC 1.1.1.35), encoded by (Vibrio_campbellii_ATCC_BAA_1116__.RAST.CDS.4883 or Vibrio_campbellii_ATCC_BAA_1116__.RAST.CDS.4882) and (Vibrio_campbellii_ATCC_BAA_1116__.RAST.CDS.2184 or Vibrio_campbellii_ATCC_BAA_1116__.RAST.CDS.3130).
- 10-methyl-3-hydroxy-dodecanoyl-ACP → 10-methyl-trans-dodec-2-enoyl-ACP + Water in the cytosol. 10-methyl-3-hydroxy-dodecanoyl-ACP hydro-lyase (EC 4.2.1.59), no gene assigned.
- 10-methyl-trans-dodec-2-enoyl-ACP + proton + Nicotinamide adenine dinucleotide - reduced → 10-methyl-dodecanoyl-ACP + Nicotinamide adenine dinucleotide in the cytosol. 10-methyl-trans-dodec-2-enoyl-ACPNAD+ oxidoreductase (A-specific) (EC 1.3.1.9), no gene assigned.
- 10-methyl-dodecanoyl-ACP + proton + Malonyl-[acyl-carrier protein] → 12-methyl-3-oxo-tetra-decanoyl-ACP + acyl carrier protein + Carbon dioxide in the cytosol. 10-methyl-dodecanoyl-ACPmalonyl-[acyl-carrier-protein] C-acyltransferase (decarboxylating) (EC 2.3.1.41), encoded by Vibrio_campbellii_ATCC_BAA_1116__.RAST.CDS.3342 and (Vibrio_campbellii_ATCC_BAA_1116__.RAST.CDS.4686 or Vibrio_campbellii_ATCC_BAA_1116__.RAST.CDS.3338 or Vibrio_campbellii_ATCC_BAA_1116__.RAST.CDS.1991).
- 12-methyl-3-oxo-tetra-decanoyl-ACP + proton + Nicotinamide adenine dinucleotide phosphate - reduced ⇌ 12-methyl-3-hydroxy-tetra-decanoyl-ACP + Nicotinamide adenine dinucleotide phosphate in the cytosol. 12-methyl-3-oxo-tetra-decanoyl-ACPNADP+ oxidoreductase (EC 1.1.1.100), encoded by Vibrio_campbellii_ATCC_BAA_1116__.RAST.CDS.157 or Vibrio_campbellii_ATCC_BAA_1116__.RAST.CDS.3340 or Vibrio_campbellii_ATCC_BAA_1116__.RAST.CDS.3999.
- 12-methyl-3-hydroxy-tetra-decanoyl-ACP → 12-methyl-trans-tetra-dec-2-enoyl-ACP + Water in the cytosol. 12-methyl-3-hydroxy-tetra-decanoyl-ACP hydro-lyase (EC 4.2.1.59), no gene assigned.
- 12-methyl-trans-tetra-dec-2-enoyl-ACP + proton + Nicotinamide adenine dinucleotide - reduced → 12-methyl-tetra-decanoyl-ACP + Nicotinamide adenine dinucleotide in the cytosol. 12-methyl-trans-tetra-dec-2-enoyl-ACPNAD+ oxidoreductase (A-specific) (EC 1.3.1.9), no gene assigned.
- 12-methyl-tetra-decanoyl-ACP + proton + Malonyl-[acyl-carrier protein] → 14-methyl-3-oxo-hexa-decanoyl-ACP + acyl carrier protein + Carbon dioxide in the cytosol. 12-methyl-tetra-decanoyl-ACPmalonyl-[acyl-carrier-protein] C-acyltransferase (decarboxylating) (EC 2.3.1.41), encoded by (Vibrio_campbellii_ATCC_BAA_1116__.RAST.CDS.1991 or Vibrio_campbellii_ATCC_BAA_1116__.RAST.CDS.4686 or Vibrio_campbellii_ATCC_BAA_1116__.RAST.CDS.3338) and Vibrio_campbellii_ATCC_BAA_1116__.RAST.CDS.3342.
- 14-methyl-3-oxo-hexa-decanoyl-ACP + proton + Nicotinamide adenine dinucleotide phosphate - reduced ⇌ 14-methyl-3-hydroxy-hexa-decanoyl-ACP + Nicotinamide adenine dinucleotide phosphate in the cytosol. 14-methyl-3-oxo-hexa-decanoyl-ACPNADP+ oxidoreductase (EC 1.1.1.100), encoded by Vibrio_campbellii_ATCC_BAA_1116__.RAST.CDS.157 or Vibrio_campbellii_ATCC_BAA_1116__.RAST.CDS.3340 or Vibrio_campbellii_ATCC_BAA_1116__.RAST.CDS.3999.
- 14-methyl-3-hydroxy-hexa-decanoyl-ACP → 14-methyl-trans-hexa-dec-2-enoyl-ACP + Water in the cytosol. 14-methyl-3-hydroxy-hexa-decanoyl-ACP hydro-lyase (EC 4.2.1.59), no gene assigned.
- 14-methyl-trans-hexa-dec-2-enoyl-ACP + proton + Nicotinamide adenine dinucleotide phosphate - reduced → 14-methyl-hexa-decanoyl-ACP + Nicotinamide adenine dinucleotide phosphate in the cytosol. 14mtpalm2eACP[c][e]:nad[c]P+ oxidoreductase (A-specific) (EC 1.3.1.10), no gene assigned.
- acyl carrier protein + Carbon dioxide + Water + Myristoyl-ACP (n-C14:0ACP) + 2 Nicotinamide adenine dinucleotide phosphate → Dodecanoyl-ACP (n-C12:0ACP) + 3 proton + Malonyl-[acyl-carrier protein] + 2 Nicotinamide adenine dinucleotide phosphate - reduced in the cytosol. Fatty-acyl-ACP synthase (n-C14:0ACP), reversed, no gene assigned.
- Dodecanoyl-ACP (n-C12:0ACP) + proton + Malonyl-[acyl-carrier protein] → 3-Oxotetradecanoyl-[acyl-carrier protein] + acyl carrier protein + Carbon dioxide in the cytosol. 3-oxoacyl-[acyl-carrier-protein] synthase (n-C14:0) (EC 2.3.1.41), encoded by (Vibrio_campbellii_ATCC_BAA_1116__.RAST.CDS.3342 and (Vibrio_campbellii_ATCC_BAA_1116__.RAST.CDS.1991 or Vibrio_campbellii_ATCC_BAA_1116__.RAST.CDS.4686 or Vibrio_campbellii_ATCC_BAA_1116__.RAST.CDS.3338)) or Vibrio_campbellii_ATCC_BAA_1116__.RAST.CDS.3144.
- 3-Oxotetradecanoyl-[acyl-carrier protein] + proton + Nicotinamide adenine dinucleotide phosphate - reduced ⇌ (R)-3-Hydroxytetradecanoyl-[acyl-carrier protein] + Nicotinamide adenine dinucleotide phosphate in the cytosol. 3-oxoacyl-[acyl-carrier-protein] reductase (n-C14:0) (EC 1.1.1.100), encoded by Vibrio_campbellii_ATCC_BAA_1116__.RAST.CDS.3340 or Vibrio_campbellii_ATCC_BAA_1116__.RAST.CDS.157 or Vibrio_campbellii_ATCC_BAA_1116__.RAST.CDS.3999.
- proton + Malonyl-[acyl-carrier protein] + Octanoyl-ACP (n-C8:0ACP) → 3-Oxodecanoyl-[acyl-carrier protein] + acyl carrier protein + Carbon dioxide in the cytosol. 3-oxoacyl-[acyl-carrier-protein] synthase (n-C10:0) (EC 2.3.1.41), encoded by ((Vibrio_campbellii_ATCC_BAA_1116__.RAST.CDS.1991 or Vibrio_campbellii_ATCC_BAA_1116__.RAST.CDS.3338 or Vibrio_campbellii_ATCC_BAA_1116__.RAST.CDS.4686) and Vibrio_campbellii_ATCC_BAA_1116__.RAST.CDS.3342) or Vibrio_campbellii_ATCC_BAA_1116__.RAST.CDS.3144.
- 3-Oxodecanoyl-[acyl-carrier protein] + proton + Nicotinamide adenine dinucleotide phosphate - reduced ⇌ (R)-3-Hydroxydecanoyl-[acyl-carrier protein] + Nicotinamide adenine dinucleotide phosphate in the cytosol. 3-oxoacyl-[acyl-carrier-protein] reductase (n-C10:0) (EC 1.1.1.100), encoded by Vibrio_campbellii_ATCC_BAA_1116__.RAST.CDS.3999 or Vibrio_campbellii_ATCC_BAA_1116__.RAST.CDS.157 or Vibrio_campbellii_ATCC_BAA_1116__.RAST.CDS.3340.
- 10-methyl-undecanoyl-ACP + proton + Malonyl-[acyl-carrier protein] → 12-methyl-3-oxo-tridecanoyl-ACP + acyl carrier protein + Carbon dioxide in the cytosol. 10-methyl-undecanoyl-ACPmalonyl-[acyl-carrier-protein] C-acyltransferase (decarboxylating) (EC 2.3.1.41), encoded by Vibrio_campbellii_ATCC_BAA_1116__.RAST.CDS.3342 and (Vibrio_campbellii_ATCC_BAA_1116__.RAST.CDS.3338 or Vibrio_campbellii_ATCC_BAA_1116__.RAST.CDS.4686 or Vibrio_campbellii_ATCC_BAA_1116__.RAST.CDS.1991).
- 12-methyl-3-oxo-tridecanoyl-ACP + proton + Nicotinamide adenine dinucleotide phosphate - reduced ⇌ 12-methyl-3-hydroxy-tridecanoyl-ACP + Nicotinamide adenine dinucleotide phosphate in the cytosol. 12-methyl-3-oxo-tridecanoyl-ACPNADP+ oxidoreductase (EC 1.1.1.100), encoded by Vibrio_campbellii_ATCC_BAA_1116__.RAST.CDS.3340 or Vibrio_campbellii_ATCC_BAA_1116__.RAST.CDS.157 or Vibrio_campbellii_ATCC_BAA_1116__.RAST.CDS.3999.
- 11-methyl-dodecanoyl-ACP + proton + Malonyl-[acyl-carrier protein] → 13-methyl-3-oxo-tetra-decanoyl-ACP + acyl carrier protein + Carbon dioxide in the cytosol. 11-methyl-dodecanoyl-ACPmalonyl-[acyl-carrier-protein] C-acyltransferase (decarboxylating) (EC 2.3.1.41), encoded by (Vibrio_campbellii_ATCC_BAA_1116__.RAST.CDS.4686 or Vibrio_campbellii_ATCC_BAA_1116__.RAST.CDS.3338 or Vibrio_campbellii_ATCC_BAA_1116__.RAST.CDS.1991) and Vibrio_campbellii_ATCC_BAA_1116__.RAST.CDS.3342.
- 13-methyl-3-oxo-tetra-decanoyl-ACP + proton + Nicotinamide adenine dinucleotide phosphate - reduced ⇌ 13-methyl-3-hydroxy-tetra-decanoyl-ACP + Nicotinamide adenine dinucleotide phosphate in the cytosol. 13-methyl-3-oxo-tetra-decanoyl-ACPNADP+ oxidoreductase (EC 1.1.1.100), encoded by Vibrio_campbellii_ATCC_BAA_1116__.RAST.CDS.3999 or Vibrio_campbellii_ATCC_BAA_1116__.RAST.CDS.3340 or Vibrio_campbellii_ATCC_BAA_1116__.RAST.CDS.157.
- 13-methyl-3-hydroxy-tetra-decanoyl-ACP → 13-methyl-trans-tetra-dec-2-enoyl-ACP + Water in the cytosol. 13-methyl-3-hydroxy-tetra-decanoyl-ACP hydro-lyase (EC 4.2.1.59), no gene assigned.
- 13-methyl-trans-tetra-dec-2-enoyl-ACP + proton + Nicotinamide adenine dinucleotide - reduced → 13-methyl-tetra-decanoyl-ACP + Nicotinamide adenine dinucleotide in the cytosol. 13-methyl-trans-tetra-dec-2-enoyl-ACPNAD+ oxidoreductase (A-specific) (EC 1.3.1.9), no gene assigned.
- 13-methyl-tetra-decanoyl-ACP + proton + Malonyl-[acyl-carrier protein] → 15-methyl-3-oxo-hexa-decanoyl-ACP + acyl carrier protein + Carbon dioxide in the cytosol. 13-methyl-tetra-decanoyl-ACPmalonyl-[acyl-carrier-protein] C-acyltransferase (decarboxylating) (EC 2.3.1.41), encoded by (Vibrio_campbellii_ATCC_BAA_1116__.RAST.CDS.4686 or Vibrio_campbellii_ATCC_BAA_1116__.RAST.CDS.3338 or Vibrio_campbellii_ATCC_BAA_1116__.RAST.CDS.1991) and Vibrio_campbellii_ATCC_BAA_1116__.RAST.CDS.3342.
- 15-methyl-3-oxo-hexa-decanoyl-ACP + proton + Nicotinamide adenine dinucleotide phosphate - reduced ⇌ 15-methyl-3-hydroxy-hexa-decanoyl-ACP + Nicotinamide adenine dinucleotide phosphate in the cytosol. 15-methyl-3-oxo-hexa-decanoyl-ACPNADP+ oxidoreductase (EC 1.1.1.100), encoded by Vibrio_campbellii_ATCC_BAA_1116__.RAST.CDS.3340 or Vibrio_campbellii_ATCC_BAA_1116__.RAST.CDS.157 or Vibrio_campbellii_ATCC_BAA_1116__.RAST.CDS.3999.
- 15-methyl-3-hydroxy-hexa-decanoyl-ACP → 15-methyl-trans-hexa-dec-2-enoyl-ACP + Water in the cytosol. 15-methyl-3-hydroxy-hexa-decanoyl-ACP hydro-lyase (EC 4.2.1.59), no gene assigned.
- 15-methyl-trans-hexa-dec-2-enoyl-ACP + proton + Nicotinamide adenine dinucleotide phosphate - reduced → 15-methyl-hexa-decanoyl-ACP + Nicotinamide adenine dinucleotide phosphate in the cytosol. 15mtpalm2eACP[c][e]:nad[c]P+ oxidoreductase (A-specific) (EC 1.3.1.10), no gene assigned.